Organism: Elaeis guineensis
Source: MapMan bin assignment (PLAZA 5.0)

Genes assigned to this bin (2):
- p5.00_sc00060_p0115
- p5.00_sc15460_p0001

MapMan bin: Cellular respiration > oxidative phosphorylation > NADH dehydrogenase complex > module N (electron input) > component NQO1
Identifier: 2.4.1.1.1
Parent bin: Cellular respiration > oxidative phosphorylation > NADH dehydrogenase complex > module N (electron input)
